MapMan bin: Vesicle trafficking > endocytic trafficking > ESCRT-mediated sorting > ESCRT-I complex
Species: Panicum hallii
Database: MapMan bin assignment (PLAZA 5.0)
Identifier: 22.4.1.1
Parent bin: Vesicle trafficking > endocytic trafficking > ESCRT-mediated sorting
Child terms with annotated genes: Vesicle trafficking > endocytic trafficking > ESCRT-mediated sorting > ESCRT-I complex > component VPS23 (1); Vesicle trafficking > endocytic trafficking > ESCRT-mediated sorting > ESCRT-I complex > component VPS28 (2); Vesicle trafficking > endocytic trafficking > ESCRT-mediated sorting > ESCRT-I complex > component VPS37 (3); Vesicle trafficking > endocytic trafficking > ESCRT-mediated sorting > ESCRT-I complex > auxiliary VPS23-interacting component SH3P2 (2)

Vesicle trafficking > endocytic trafficking > ESCRT-mediated sorting > ESCRT-I complex > component VPS23 (1):
- Pahal.1G462200

Vesicle trafficking > endocytic trafficking > ESCRT-mediated sorting > ESCRT-I complex > component VPS28 (2):
Pahal.5G134200, Pahal.5G134400

Vesicle trafficking > endocytic trafficking > ESCRT-mediated sorting > ESCRT-I complex > component VPS37 (3):
- Pahal.9G577200
- Pahal.1G041400
- Pahal.9G577100

Vesicle trafficking > endocytic trafficking > ESCRT-mediated sorting > ESCRT-I complex > auxiliary VPS23-interacting component SH3P2 (2):
Pahal.7G236300, Pahal.9G190100
